Glycerolipid metabolism - Arcobacter roscoffensis
KEGG pathway aros00561
Organism: Arcobacter roscoffensis (Prokaryotes > Bacteria > Campylobacterota > Arcobacter)
Projected from a reference pathway through KEGG orthologs, so not all of it need apply to this organism.
Class: Metabolism > Lipid metabolism

Reactions
1-Acyl-sn-glycerol 3-phosphate => Phosphatidate. Phosphatidate + CoA <=> 1-Acyl-sn-glycerol 3-phosphate + Acyl-CoA (R02241, EC 2.3.1.51). Catalysed by 1-acyl-sn-glycerol-3-phosphate acyltransferase: NJU99_01470.
Acyl phosphate + sn-Glycerol 3-phosphate => 1-Acyl-sn-glycerol 3-phosphate. Acyl phosphate + sn-Glycerol 3-phosphate <=> 1-Acyl-sn-glycerol 3-phosphate + Orthophosphate (R12241, EC 2.3.1.275). Catalysed by acyl phosphate:glycerol-3-phosphate acyltransferase: plsY (NJU99_01870).
Acyl-[acyl-carrier protein] => Acyl phosphate. Acyl-[acyl-carrier protein] + Orthophosphate <=> Acyl phosphate + Acyl-carrier protein (R12240, EC 2.3.1.274). Catalysed by phosphate acyltransferase: plsX (NJU99_13035).
